Pathway: Carbon fixation in photosynthetic organisms - Mesorhizobium sp. WSM1497
KEGG pathway mesw00710
Organism: Mesorhizobium sp. WSM1497 (Prokaryotes > Bacteria > Alphaproteobacteria > Mesorhizobium)
Genes are placed on KEGG's reference pathway by orthology. The organism may not use every step.
Class: Metabolism > Energy metabolism

Reductive pentose phosphate cycle (Calvin cycle) (module M00165, complete in this genome)
(1) CO2 + D-Ribulose 1,5-bisphosphate => 3-Phospho-D-glycerate. D-Ribulose 1,5-bisphosphate + CO2 + H2O <=> 2 3-Phospho-D-glycerate (R00024, EC 4.1.1.39). Catalysed by ribulose-bisphosphate carboxylase large chain: rbcL (A9K65_023735); ribulose-bisphosphate carboxylase small chain: A9K65_023740.
(2) 3-Phospho-D-glycerate => 3-Phospho-D-glyceroyl phosphate. ATP + 3-Phospho-D-glycerate <=> ADP + 3-Phospho-D-glyceroyl phosphate (R01512, EC 2.7.2.3). Catalysed by phosphoglycerate kinase: A9K65_007155.
(3) 3-Phospho-D-glyceroyl phosphate => D-Glyceraldehyde 3-phosphate. D-Glyceraldehyde 3-phosphate + Orthophosphate + NAD+ <=> 3-Phospho-D-glyceroyl phosphate + NADH + H+ (R01061, EC 1.2.1.12). Catalysed by glyceraldehyde 3-phosphate dehydrogenase (phosphorylating): A9K65_007165.
(4) D-Glyceraldehyde 3-phosphate <=> Glycerone phosphate (R01015, EC 5.3.1.1). Catalysed by triosephosphate isomerase (TIM): A9K65_022075.
(5) D-Glyceraldehyde 3-phosphate + Glycerone phosphate => D-Fructose 1,6-bisphosphate. D-Fructose 1,6-bisphosphate <=> Glycerone phosphate + D-Glyceraldehyde 3-phosphate (R01068, EC 4.1.2.13). Catalysed by fructose-bisphosphate aldolase, class I: A9K65_007150; fructose-bisphosphate aldolase, class II: A9K65_023730, A9K65_028375; fructose-bisphosphate aldolase, class I: A9K65_028490.
(6) D-Fructose 1,6-bisphosphate => D-Fructose 6-phosphate. D-Fructose 1,6-bisphosphate + H2O <=> D-Fructose 6-phosphate + Orthophosphate (R00762, EC 3.1.3.11). Catalysed by fructose-1,6-bisphosphatase I: A9K65_023715; fructose-1,6-bisphosphatase II / sedoheptulose-1,7-bisphosphatase: A9K65_023375.
(7) D-Fructose 6-phosphate + D-Glyceraldehyde 3-phosphate <=> D-Erythrose 4-phosphate + D-Xylulose 5-phosphate (R01067, EC 2.2.1.1). Catalysed by transketolase: A9K65_007170, A9K65_021030, A9K65_023725.
(8) D-Erythrose 4-phosphate + Glycerone phosphate => Sedoheptulose 1,7-bisphosphate. Sedoheptulose 1,7-bisphosphate <=> Glycerone phosphate + D-Erythrose 4-phosphate (R01829, EC 4.1.2.13). Catalysed by fructose-bisphosphate aldolase, class I: A9K65_007150; fructose-bisphosphate aldolase, class II: A9K65_023730, A9K65_028375; fructose-bisphosphate aldolase, class I: A9K65_028490.
(9) From the product of step 7: D-Erythrose 4-phosphate + D-Fructose 6-phosphate => Sedoheptulose 7-phosphate + D-Glyceraldehyde 3-phosphate. Sedoheptulose 7-phosphate + D-Glyceraldehyde 3-phosphate <=> D-Erythrose 4-phosphate + D-Fructose 6-phosphate (R08575, EC 2.2.1.2). Catalysed by transaldolase: A9K65_006070, A9K65_021020, A9K65_021210.
(10) From the product of step 8: Sedoheptulose 1,7-bisphosphate => Sedoheptulose 7-phosphate. Sedoheptulose 1,7-bisphosphate + H2O <=> Sedoheptulose 7-phosphate + Orthophosphate (R01845, EC 3.1.3.11, 3.1.3.37). Catalysed by fructose-1,6-bisphosphatase II / sedoheptulose-1,7-bisphosphatase: A9K65_023375.
(11) Sedoheptulose 7-phosphate + D-Glyceraldehyde 3-phosphate <=> D-Ribose 5-phosphate + D-Xylulose 5-phosphate (R01641, EC 2.2.1.1). Catalysed by transketolase: A9K65_007170, A9K65_021030, A9K65_023725.
(12) D-Ribose 5-phosphate <=> D-Ribulose 5-phosphate (R01056, EC 5.3.1.6). Catalysed by ribose 5-phosphate isomerase A: A9K65_020550.
(13) From the product of step 11: D-Xylulose 5-phosphate => D-Ribulose 5-phosphate. D-Ribulose 5-phosphate <=> D-Xylulose 5-phosphate (R01529, EC 5.1.3.1). Catalysed by ribulose-phosphate 3-epimerase: A9K65_003615, A9K65_023750, A9K65_028440.
(14) D-Ribulose 5-phosphate => D-Ribulose 1,5-bisphosphate. ATP + D-Ribulose 5-phosphate <=> ADP + D-Ribulose 1,5-bisphosphate (R01523, EC 2.7.1.19). Catalysed by phosphoribulokinase: A9K65_023720.

CAM (Crassulacean acid metabolism), light (module M00169, complete in this genome)
(1) (S)-Malate <=> Pyruvate + CO2. (S)-Malate + NADP+ <=> Pyruvate + CO2 + NADPH + H+ (R00216, EC 1.1.1.40). Catalysed by malate dehydrogenase (oxaloacetate-decarboxylating)(NADP+): A9K65_000875, A9K65_022870.
(2) Pyruvate => Phosphoenolpyruvate. ATP + Pyruvate + Orthophosphate <=> AMP + Phosphoenolpyruvate + Diphosphate (R00206, EC 2.7.9.1). Catalysed by pyruvate, orthophosphate dikinase: A9K65_027420.

Further reactions
Oxaloacetate => (S)-Malate. (S)-Malate + NAD+ <=> Oxaloacetate + NADH + H+ (R00342, EC 1.1.1.37). Catalysed by malate dehydrogenase: A9K65_005100.
Oxaloacetate => Phosphoenolpyruvate. ATP + Oxaloacetate <=> ADP + Phosphoenolpyruvate + CO2 (R00341, EC 4.1.1.49). Catalysed by phosphoenolpyruvate carboxykinase (ATP): A9K65_002355.

Compounds on the reference map, across all species
H2O; CO2; Pyruvate; Oxaloacetate; L-Alanine; L-Aspartate; Phosphoenolpyruvate; D-Fructose 6-phosphate; Glycerone phosphate; D-Ribose 5-phosphate; D-Glyceraldehyde 3-phosphate; (S)-Malate; 3-Phospho-D-glycerate; D-Ribulose 5-phosphate; D-Xylulose 5-phosphate; 3-Phospho-D-glyceroyl phosphate; D-Erythrose 4-phosphate; D-Fructose 1,6-bisphosphate; Sedoheptulose 1,7-bisphosphate; D-Ribulose 1,5-bisphosphate; Sedoheptulose 7-phosphate

Modules complete in this genome
Reductive pentose phosphate cycle (Calvin cycle) (M00165)
CAM (Crassulacean acid metabolism), light (M00169)

Related pathways
Glycolysis / Gluconeogenesis; Phenylalanine, tyrosine and tryptophan biosynthesis; Glyoxylate and dicarboxylate metabolism; Other carbon fixation pathways
